MapMan bin: Redox homeostasis > tocopherol biosynthesis > tocopherol cyclase (VTE1/TC)
Species: Actinidia chinensis
Database: MapMan bin assignment (PLAZA 5.0)
Identifier: 10.6.5
Parent bin: Redox homeostasis > tocopherol biosynthesis

Genes assigned to this bin (1):
- Actinidia13324
